Streptococcus thermophilus CBC-S77: enzymatic reactions outside pathways, EC 2.1

Source: Streptococcus_thermophilus_CBC_S77_PGDB

Reactions:
- S-adenosyl-L-methionine + a guanine527 in 16S rRNA => S-adenosyl-L-homocysteine + an N7-methylguanine527 in 16S rRNA (EC 2.1.1.170; RXN-11578)
   enzyme: Ribosomal RNA small subunit methyltransferase G, encoded by rsmG (NDNNOAAD_00190)
- S-adenosyl-L-methionine + a guanine1516 in 16S rRNA => an N2-methylguanine1516 in 16S rRNA + S-adenosyl-L-homocysteine + H+ (EC 2.1.1.242; RXN0-6731)
   enzyme: Ribosomal RNA small subunit methyltransferase J, encoded by rsmJ (NDNNOAAD_01355)
- S-adenosyl-L-methionine + L-homocysteine => L-methionine + S-adenosyl-L-homocysteine + H+ (EC 2.1.1.10; HOMOCYSTEINE-S-METHYLTRANSFERASE-RXN)
   enzyme: Homocysteine S-methyltransferase, encoded by mmuM (NDNNOAAD_01048)
- S-methyl-L-methionine + L-homocysteine => H+ + 2 L-methionine (EC 2.1.1.10; MMUM-RXN)
   enzyme: Homocysteine S-methyltransferase, encoded by mmuM (NDNNOAAD_01048)
- S-adenosyl-L-methionine + a guanine46 in tRNA => an N7-methylguanine46 in tRNA + S-adenosyl-L-homocysteine (EC 2.1.1.33; TRNA-GUANINE-N7--METHYLTRANSFERASE-RXN)
   enzyme: tRNA (guanine-N(7)-)-methyltransferase, encoded by trmB (NDNNOAAD_00221)
- S-adenosyl-L-methionine + a cytosine in DNA => a 5-methylcytosine in DNA + S-adenosyl-L-homocysteine + H+ (EC 2.1.1.37; DNA-CYTOSINE-5--METHYLTRANSFERASE-RXN)
   enzyme: Modification methylase HpaII, encoded by hpaIIM (NDNNOAAD_01341)
- S-adenosyl-L-methionine + a pseudouridine1915 in 23S rRNA => S-adenosyl-L-homocysteine + an N3-methylpseudouridine1915 in 23S rRNA + H+ (EC 2.1.1.177; RXN-11592)
   enzyme: Ribosomal RNA large subunit methyltransferase H, encoded by rlmH (NDNNOAAD_00634)
- a [glycine-cleavage complex H protein] N6-aminomethyldihydrolipoyl-L-lysine + a tetrahydrofolate <=> a [glycine-cleavage complex H protein] N6-dihydrolipoyl-L-lysine + a 5,10-methylenetetrahydrofolate + ammonium (EC 2.1.2.10; GCVT-RXN)
   enzyme: T-protein, encoded by tyrA_3 (NDNNOAAD_01620), tyrA_1 (NDNNOAAD_01014)
- S-adenosyl-L-methionine + guanine37 in tRNAPhe => an N1-methylguanine37 in tRNAPhe + S-adenosyl-L-homocysteine + H+ (EC 2.1.1.228; RXN-14517)
   enzyme: tRNA (guanine-N(1)-)-methyltransferase, encoded by trmD (NDNNOAAD_01256)
- S-adenosyl-L-methionine + a guanine37 in tRNA => an N1-methylguanine37 in tRNA + S-adenosyl-L-homocysteine + H+ (EC 2.1.1.228; RXN-12458)
   enzyme: tRNA (guanine-N(1)-)-methyltransferase, encoded by trmD (NDNNOAAD_01256)
- 2 S-adenosyl-L-methionine + adenine2503 in 23S rRNA + 2 reduced [2Fe-2S] ferredoxin => S-adenosyl-L-homocysteine + L-methionine + 5'-deoxyadenosine + a 2-methyladenine2503 in 23S rRNA + 2 oxidized [2Fe-2S] ferredoxin (EC 2.1.1.192; RXN-11586)
   enzyme: putative dual-specificity RNA methyltransferase RlmN, encoded by rlmN (NDNNOAAD_01216)
- S-adenosyl-L-methionine + a cytidine1402 in 16S rRNA => S-adenosyl-L-homocysteine + an N4-methylcytidine1402  in 16S rRNA + H+ (EC 2.1.1.199; RXN-11638)
   enzyme: Ribosomal RNA small subunit methyltransferase H, encoded by rsmH_1 (NDNNOAAD_01224), rsmH_2 (NDNNOAAD_01761)
- S-adenosyl-L-methionine + an adenine in DNA => S-adenosyl-L-homocysteine + an N6-methyladenine in DNA + H+ (EC 2.1.1.72; 2.1.1.72-RXN)
   enzyme: Modification methylase FokI, encoded by fokIM (NDNNOAAD_01277)
   enzyme: Modification methylase MboII, encoded by mboIIM (NDNNOAAD_00581)
- 2 S-adenosyl-L-methionine + glycine => 2 S-adenosyl-L-homocysteine + N,N-dimethylglycine + 2 H+ (EC 2.1.1.156; RXN-13404)
   enzyme: Glycine/sarcosine N-methyltransferase, encoded by NDNNOAAD_00567
- S-adenosyl-L-methionine + adenine37 in tRNA1val => S-adenosyl-L-homocysteine + an N6-methyladenine37 in tRNA1val + H+ (EC 2.1.1.223; RXN-12480)
   enzyme: tRNA1(Val) (adenine(37)-N6)-methyltransferase, encoded by yfiC (NDNNOAAD_00943)
- a 5,10-methylenetetrahydrofolate + a uracil54 in tRNA + NAD(P)H + H+ => a tetrahydrofolate + a 5-methyluracil54 in tRNA + NAD(P)+ (EC 2.1.1.74; 2.1.1.74-RXN)
   enzyme: Methylenetetrahydrofolate--tRNA-(uracil-5-)- methyltransferase TrmFO, encoded by trmFO (NDNNOAAD_00913)
- S-adenosyl-L-methionine + a guanine966 in 16S rRNA => S-adenosyl-L-homocysteine + an N2-methylguanine966 in 16S rRNA + H+ (EC 2.1.1.171; RXN0-6515)
   enzyme: Ribosomal RNA small subunit methyltransferase D, encoded by rsmD (NDNNOAAD_01757)
- an O6-methylguanine in DNA + a [protein]-L-cysteine => a guanine in DNA + a [protein]-S-methyl-L-cysteine (EC 2.1.1.63; 2.1.1.63-RXN)
   enzyme: Methylated-DNA--protein-cysteine methyltransferase, constitutive, encoded by ogt (NDNNOAAD_00869)
- an O4-methylthymine in DNA + a [protein]-L-cysteine <=> a thymine in DNA + a [protein]-S-methyl-L-cysteine (EC 2.1.1.63; RXN-17824)
   enzyme: Methylated-DNA--protein-cysteine methyltransferase, constitutive, encoded by ogt (NDNNOAAD_00869)
- S-adenosyl-L-methionine + a cytidine1402 in 16S rRNA => S-adenosyl-L-homocysteine + a 2'-O-methylcytidine1402 in 16S rRNA + H+ (EC 2.1.1.198; RXN-11637)
   enzyme: Ribosomal RNA small subunit methyltransferase I, encoded by rsmI (NDNNOAAD_00820)
- seleno-L-homocysteine + 5-methyltetrahydropteroyl tri-L-glutamate => L-selenomethionine + tetrahydropteroyl tri-L-glutamate (EC 2.1.1.14; RXN-12730)
   enzyme: 5-methyltetrahydropteroyltriglutamate-- homocysteine methyltransferase, encoded by metE (NDNNOAAD_00102)
- S-adenosyl-L-methionine + a 5-carboxymethylaminomethyluridine34 in tRNALeu => a 5-carboxymethylaminomethyl-2'-O-methyluridine34 in tRNALeu + S-adenosyl-L-homocysteine + H+ (EC 2.1.1.207; RXN-11865)
   enzyme: tRNA (cytidine(34)-2'-O)-methyltransferase, encoded by trmL (NDNNOAAD_00800)
- S-adenosyl-L-methionine + a cytidine34 in tRNA => a 2'-O-methylcytidine34 in tRNA + S-adenosyl-L-homocysteine + H+ (EC 2.1.1.207; RXN-11860)
   enzyme: tRNA (cytidine(34)-2'-O)-methyltransferase, encoded by trmL (NDNNOAAD_00800)
- S-adenosyl-L-methionine + a [release factor]-L-glutamine => a [release factor]-N5-methyl-L-glutamine + S-adenosyl-L-homocysteine + H+ (EC 2.1.1.297; RXN-14992)
   enzyme: Release factor glutamine methyltransferase, encoded by prmC (NDNNOAAD_00454)
- 4 S-adenosyl-L-methionine + adenine1518/adenine1519 in 16S rRNA => N6-dimethyladenine1518/N6-dimethyladenine1519in 16S rRNA + 4 S-adenosyl-L-homocysteine + 4 H+ (EC 2.1.1.182; RXN-11633)
   enzyme: Ribosomal RNA small subunit methyltransferase A, encoded by rsmA (NDNNOAAD_00351)
- S-adenosyl-L-methionine + a cytosine1962 in 23S rRNA => a 5-methylcytosine1962 in 23S rRNA + S-adenosyl-L-homocysteine + H+ (EC 2.1.1.191; RXN-11602)
   enzyme: Ribosomal RNA large subunit methyltransferase I, encoded by rlmI (NDNNOAAD_01414)
- S-adenosyl-L-methionine + an adenine22 in tRNA => N1-methyladenine22 in tRNA + S-adenosyl-L-homocysteine + H+ (EC 2.1.1.217; RXN-12472)
   enzyme: tRNA (adenine(22)-N(1))-methyltransferase, encoded by trmK (NDNNOAAD_00754)
- S-adenosyl-L-methionine + a uracil747 in 23S rRNA => a 5-methyluracil747 in 23S rRNA + S-adenosyl-L-homocysteine + H+ (EC 2.1.1.189; RXN-11600)
   enzyme: 23S rRNA (uracil-C(5))-methyltransferase RlmCD, encoded by rlmCD_2 (NDNNOAAD_01344), rlmCD_1 (NDNNOAAD_01159)
- S-adenosyl-L-methionine + a uracil1498 in 16S rRNA => S-adenosyl-L-homocysteine + an N3-methyluracil1498 in 16S rRNA + H+ (EC 2.1.1.193; RXN-11598)
   enzyme: Ribosomal RNA small subunit methyltransferase E, encoded by rsmE (NDNNOAAD_00719)
- an N10-formyltetrahydrofolate + an L-methionyl-[initiator tRNAMet] <=> a tetrahydrofolate + an N-formyl-L-methionyl-[initiator tRNAmet] + H+ (EC 2.1.2.9; METHIONYL-TRNA-FORMYLTRANSFERASE-RXN)
   enzyme: Methionyl-tRNA formyltransferase, encoded by fmt (NDNNOAAD_00685)
- S-adenosyl-L-methionine + a cytosine967 in 16S rRNA => a 5-methylcytosine967 in 16S rRNA + S-adenosyl-L-homocysteine + H+ (EC 2.1.1.176; RXN-11591)
   enzyme: Ribosomal RNA small subunit methyltransferase B, encoded by rsmB (NDNNOAAD_00686)
- S-adenosyl-L-methionine + a cytosine1407 in 16S rRNA => S-adenosyl-L-homocysteine + a 5-methylcytosine1407 in 16S rRNA + H+ (EC 2.1.1.178; RXN-11593)
   enzyme: Ribosomal RNA small subunit methyltransferase F, encoded by rsmF (NDNNOAAD_01678)
- S-adenosyl-L-methionine + a guanine2445 in 23S rRNA => an N2-methylguanine2445 in 23S rRNA + S-adenosyl-L-homocysteine + H+ (EC 2.1.1.173; RXN-11574)
   enzyme: Ribosomal RNA large subunit methyltransferase L, encoded by rlmL (NDNNOAAD_01098)
